Organism: Rodentibacter heidelbergensis. Proteins placed by automatic annotation (unreviewed entries).

Sub-pathway: phosphatidylethanolamine from CDP-diacylglycerol
Step 2 of 2: phosphatidylserine decarboxylase (EC 4.1.1.65). Genes: psd (BKK48_01970, A0A1V3IBT4)
  a 1,2-diacyl-sn-glycero-3-phospho-L-serine + H(+) = a 1,2-diacyl-sn-glycero-3-phosphoethanolamine + CO2 [RHEA:20828]

Pathway: phosphatidylethanolamine biosynthesis (phospholipid metabolism) in Rodentibacter heidelbergensis.
